Severe drought

Organism: Citrus clementina
Source: Plant Reactome R-CCL-9928831

Inferred computationally, by protein orthology, from the curated rice pathway; names of forms and residue numbers follow that pathway's proteins.

Parent pathway: Flowering under drought stress

Steps (the source gives no order; links and order are inferred where one step's product is used by another):

1. Expression of RCN1
Outputs: Homologues of RCN1
Location: nucleoplasm
Where:
  Homologues of RCN1 = any of LOC18039253, LOC18034792
Leads to: step 2

2. Translocation of RCN1
Homologues of RCN1 [nucleoplasm] → Homologues of RCN1 [cytosol]
Leads to: step 3

3. Formation of RCN:14-3-3 tetramer
2 LOC18039933 + 2 Homologues of RCN1 → RCN:14-3-3 tetramer
Location: cytosol
Where:
  RCN:14-3-3 tetramer = complex of 2 LOC18039933, 2 Homologues of RCN1
Leads to: step 4

4. Translocation of RCN:14-3-3 tetramer
RCN:14-3-3 tetramer [cytosol] → RCN:14-3-3 tetramer [nucleoplasm]

5. Expression of ABF1
Outputs: Homologues of ABF1
Location: nucleoplasm
Where:
  Homologues of ABF1 = any of LOC18043042, LOC18042535

Members (5): LOC18034792, LOC18039253, LOC18039933, LOC18042535, LOC18043042